Organism: Actinidia chinensis
Source: MapMan bin assignment (PLAZA 5.0)

Genes assigned to this bin (3):
- Actinidia10521
- Actinidia33489
- Actinidia30974

MapMan bin: Amino acid metabolism > degradation > branched-chain amino acid > 3-hydroxyisobutyryl-CoA hydrolase (CHY)
Identifier: 4.2.7.4
Parent bin: Amino acid metabolism > degradation > branched-chain amino acid
